One subsystem of AGORA2 Stenotrophomonas maltophilia ATCC 19867, a genome-scale metabolic model of Stenotrophomonas maltophilia ATCC 19867, version 2.01: 17 reactions and 22 genes.

- 2-Deoxy-5-hydroxymethylcytidine-5-diphosphate + ATP <-> 2-Deoxy-5-hydroxymethylcytidine-5-triphosphate + ADP in the cytosol. ATP:2-deoxy-5-hydroxymethylcytidine-5-diphosphate phosphotransferase, encoded by ndk [WP_005409295.1].
- cytosine + H2O + H+ -> Ammonium + uracil in the cytosol. Cytosine Deaminase (EC 3.5.4.1), encoded by G370_RS0111270 or G370_RS0108475 [WP_019660207.1] or G370_RS0108475. Rhea 20608; KEGG R00974; MetaNetX MNXR96927.
- 5,6-dihydrouracil + H2O -> N-carbamoyl-beta-alaninate + H+ in the cytosol. Dihydropyrimidinase (5, 6-Dihydrouracil) (EC 3.5.2.2), encoded by G370_RS0118780 or G370_RS0105800 or G370_RS0119715 or G370_RS0102275 or G370_RS0109225 or G370_RS0120150 or G370_RS0107750 or G370_RS0107325 or blaL2 [G370_RS0108110] or G370_RS0111705. Rhea 16124; KEGG R02269; MetaNetX MNXR97432.
- dUTP + H2O -> dUMP + H+ + Diphosphate in the cytosol. DUTP Diphosphatase (EC 3.6.1.-, 3.6.1.23, 3.6.1.9), encoded by (dut [WP_005411999.1] or dut [G370_RS0117735]) or (G370_RS0118620 or G370_RS0118620 [WP_026347253.1]). Rhea 10251; KEGG R02100; MetaNetX MNXR97822.
- dUMP + H2O -> Deoxyuridine + phosphate in the cytosol. 5-Nucleotidase (dUMP) (EC 3.1.3.5, 3.1.3.89), encoded by (G370_RS0109470 or G370_RS0109470 [WP_019660382.1]) or surE [G370_RS0100760]. Rhea 29358; KEGG R02102; MetaNetX MNXR102028.
- 5-Methylcytosine + H2O + H+ -> Ammonium + Thymine in the cytosol. 5-Methylcytosine aminohydrolase (EC 3.5.4.1), encoded by G370_RS0111270 or G370_RS0108475 [WP_019660207.1] or G370_RS0108475. MetaNetX MNXR83288.
- phosphate + Thymidine <-> 2-Deoxy-D-ribose 1-phosphate + Thymine in the cytosol. Thymidine Phosphorylase (EC 2.4.2.2, 2.4.2.4), encoded by G370_RS0118940 or G370_RS0118940 [WP_019661995.1] or G370_RS0113880. KEGG R01570; MetaNetX MNXR104887.
- H+ + NADH + Thymine -> 5,6-dihydrothymine + NAD+ in the cytosol. 5, 6-Dihydrothymine:NAD+ Oxidoreductase (EC 1.3.1.1), encoded by G370_RS0114555 [WP_019661250.1]. KEGG R01414; MetaNetX MNXR105323.
- 5,6-dihydrothymine + H2O -> 3-Ureidoisobutyrate + H+ in the cytosol. Dihydropyrimidinase (Dihydrothymine) (EC 3.5.2.2), encoded by G370_RS0111705 or blaL2 [G370_RS0108110] or G370_RS0107325 or G370_RS0120150 or G370_RS0107750 or G370_RS0109225 or G370_RS0102275 or G370_RS0119715 or G370_RS0105800 or G370_RS0118780. MetaNetX MNXR97433.
- dCMP + H2O -> Deoxycytidine + phosphate in the cytosol. 5-Nucleotidase (dCMP) (EC 3.1.3.5, 3.1.3.89), encoded by G370_RS0109470 [WP_019660382.1] or G370_RS0109470. Rhea 29366; KEGG R01664; MetaNetX MNXR102033.
- Deoxycytidine + H2O + H+ -> Deoxyuridine + Ammonium in the cytosol. Deoxycytidine Deaminase (EC 3.5.4.5), encoded by folD [G370_RS0114920]. Rhea 13436; KEGG R02485; MetaNetX MNXR97207.
- CMP + H2O -> Cytidine + phosphate in the cytosol. 5-Nucleotidase (CMP) (EC 3.1.3.5, 3.1.3.91), encoded by G370_RS0109470 [WP_019660382.1] or G370_RS0109470. Rhea 29370; KEGG R00511; MetaNetX MNXR102034.
- Cytidine + H2O + H+ -> Ammonium + Uridine in the cytosol. Cytidine Deaminase (EC 3.5.4.5), encoded by folD [G370_RS0114920]. Rhea 16072; KEGG R01878; MetaNetX MNXR97039.
- dTMP + H2O -> phosphate + Thymidine in the cytosol. 5-Nucleotidase (dTMP) (EC 3.1.3.35, 3.1.3.5, 3.1.3.89), encoded by G370_RS0109470 or G370_RS0109470 [WP_019660382.1]. Rhea 11083; KEGG R01569; MetaNetX MNXR102035.
- H2O + P1,P4-Bis(5-uridyl) tetraphosphate; UppppU <-> 2 H+ + UMP + UTP in the cytosol. P1,P4-Bis(5-nucleosyl)-tetraphosphate nucleotidohydrolase (EC 3.6.1.17), encoded by G370_RS0104260. MetaNetX MNXR73713.
- H2O + UMP -> phosphate + Uridine in the cytosol. 5-Nucleotidase (UMP) (EC 3.1.3.5), encoded by G370_RS0109470 or G370_RS0109470 [WP_019660382.1]. Rhea 29362; KEGG R00963; MetaNetX MNXR102032.
- 5,6-dihydrouracil + NAD+ -> H+ + NADH + uracil in the cytosol. 5, 6-Dihydrouracil:NAD+ Oxidoreductase (EC 1.3.1.1), encoded by G370_RS0114555 [WP_019661250.1]. MetaNetX MNXR5810.

Genes: ndk, G370_RS0111270, G370_RS0108475, folD, G370_RS0118780, G370_RS0105800, G370_RS0119715, G370_RS0102275, G370_RS0109225, G370_RS0120150, G370_RS0107750, G370_RS0107325, blaL2, G370_RS0111705, dut, G370_RS0118620, G370_RS0109470, surE, G370_RS0118940, G370_RS0113880, G370_RS0104260, G370_RS0114555

Subsystem: Pyrimidine catabolism